Organism: Melghirimyces algeriensis. Proteins placed by automatic annotation (unreviewed entries).

Sub-pathway: 2-amino-4-hydroxy-6-hydroxymethyl-7,8-dihydropteridine diphosphate from 7,8-dihydroneopterin triphosphate
Step 3 of 4: dihydroneopterin aldolase (EC 4.1.2.25). Genes: SAMN06264849_108127 (A0A521E9M6)
  7,8-dihydroneopterin = 6-hydroxymethyl-7,8-dihydropterin + glycolaldehyde [RHEA:10540]
Step 4 of 4: 2-amino-4-hydroxy-6-hydroxymethyldihydropteridine diphosphokinase (EC 2.7.6.3). Genes: SAMN06264849_108126 (A0A521E9I9)
  6-hydroxymethyl-7,8-dihydropterin + ATP = (7,8-dihydropterin-6-yl)methyl diphosphate + AMP + H(+) [RHEA:11412]

Sub-pathway: 7,8-dihydrofolate from 2-amino-4-hydroxy-6-hydroxymethyl-7,8-dihydropteridine diphosphate and 4-aminobenzoate
Step 1 of 2: dihydropteroate synthase (EC 2.5.1.15). Genes: SAMN06264849_108128 (A0A521E9N3)
  (7,8-dihydropterin-6-yl)methyl diphosphate + 4-aminobenzoate = 7,8-dihydropteroate + diphosphate [RHEA:19949]

Pathway: tetrahydrofolate biosynthesis (cofactor biosynthesis) in Melghirimyces algeriensis.
